Organism: Anthoceros agrestis
Source: MapMan bin assignment (PLAZA 5.0)

Substate (1):
AagrBONN_evm.TU.Sc2ySwM_368.1884

Substate (1):
AagrBONN_evm.TU.Sc2ySwM_117.1948

Substate (1):
AagrBONN_evm.TU.Sc2ySwM_228.402

Subgroup 4 (1):
AagrBONN_evm.TU.Sc2ySwM_344.1212

MapMan bin: Protein homeostasis > ubiquitin-proteasome system > ubiquitin-fold protein conjugation > Cullin-based ubiquitylation complexes > CUL3-BTB E3 ubiquitin ligase complexes > BTB/POZ substrate adaptor activities
Identifier: 19.2.2.8.2.2
Parent bin: Protein homeostasis > ubiquitin-proteasome system > ubiquitin-fold protein conjugation > Cullin-based ubiquitylation complexes > CUL3-BTB E3 ubiquitin ligase complexes
Child terms with annotated genes: Protein homeostasis > ubiquitin-proteasome system > ubiquitin-fold protein conjugation > Cullin-based ubiquitylation complexes > CUL3-BTB E3 ubiquitin ligase complexes > BTB/POZ substrate adaptor activities > substate adaptor (LRB) (1); Protein homeostasis > ubiquitin-proteasome system > ubiquitin-fold protein conjugation > Cullin-based ubiquitylation complexes > CUL3-BTB E3 ubiquitin ligase complexes > BTB/POZ substrate adaptor activities > substate adaptor (FBL) (1); Protein homeostasis > ubiquitin-proteasome system > ubiquitin-fold protein conjugation > Cullin-based ubiquitylation complexes > CUL3-BTB E3 ubiquitin ligase complexes > BTB/POZ substrate adaptor activities > substate adaptor (BT) (1); Protein homeostasis > ubiquitin-proteasome system > ubiquitin-fold protein conjugation > Cullin-based ubiquitylation complexes > CUL3-BTB E3 ubiquitin ligase complexes > BTB/POZ substrate adaptor activities > substrate adaptor (AHT) (1)
